One subsystem of Path2Models BMID000000141392, a genome-scale metabolic model of Trichoplax adhaerens: 8 reactions and 4 genes.
The model assigns no subsystems; reactions are grouped by the KEGG pathway of their KEGG reaction, so a group may be only a fragment of its pathway. Arrows are two-way because the pipeline did not curate directions.

reaction | equation | compartment | EC | gene rule | PMID
L-Phenylalanine:2-oxoglutarate aminotransferase | 2-oxoglutarate + L-phenylalanine <-> keto-phenylpyruvate + L-glutamate | intracellular | 2.6.1.1, 2.6.1.24, 2.6.1.42, 2.6.1.5, 2.6.1.57, 2.6.1.58, 2.6.1.60, 2.6.1.7, 2.6.1.9 | TRIADDRAFT_35383 or TRIADDRAFT_51058 or TRIADDRAFT_63196 | -
L-tyrosine:2-oxoglutarate aminotransferase | 2-oxoglutarate + L-tyrosine zwitterion <-> 3-(4-hydroxyphenyl)pyruvate + L-glutamate | intracellular | 2.6.1.1, 2.6.1.5, 2.6.1.57, 2.6.1.9 | TRIADDRAFT_35383 or TRIADDRAFT_51058 or TRIADDRAFT_63196 | -
L-Tyrosine:oxygen oxidoreductase (deaminating) | H(+) + H2O + dioxygen + L-tyrosine zwitterion <-> H(+) + NH4(+) + 3-(4-hydroxyphenyl)pyruvate + hydrogen peroxide | intracellular | 1.4.3.2 | TRIADDRAFT_35383 or TRIADDRAFT_51058 or TRIADDRAFT_63196 | -
L-tyrosine:pyruvate aminotransferase | pyruvate + L-tyrosine zwitterion <-> 3-(4-hydroxyphenyl)pyruvate + L-alanine zwitterion | intracellular | 2.6.1.58 | TRIADDRAFT_35383 or TRIADDRAFT_51058 or TRIADDRAFT_63196 | -
L-phenylalanine:pyruvate aminotransferase | pyruvate + L-phenylalanine <-> keto-phenylpyruvate + L-alanine zwitterion | intracellular | 2.6.1.58 | TRIADDRAFT_35383 or TRIADDRAFT_51058 or TRIADDRAFT_63196 | -
L-phenylalanine:NAD+ oxidoreductase (deaminating) | H2O + NAD(+) + L-phenylalanine <-> H(+) + NADH(2-) + NH4(+) + keto-phenylpyruvate | intracellular | 1.4.1.20, 1.4.1.9 | TRIADDRAFT_35383 or TRIADDRAFT_51058 or TRIADDRAFT_63196 | -
L-Phenylalanine:oxygen oxidoreductase (deaminating) | H2O + dioxygen + L-phenylalanine <-> NH4(+) + keto-phenylpyruvate + hydrogen peroxide | intracellular | 1.4.3.2 | TRIADDRAFT_35383 or TRIADDRAFT_51058 or TRIADDRAFT_63196 | -
L-Phenylalanine,tetrahydrobiopterin:oxygen oxidoreductase (4-hydroxylating) | 5,6,7,8-tetrahydrobiopterin + dioxygen + L-phenylalanine <-> H2O + D-erythro-7,8-dihydrobiopterin + L-tyrosine zwitterion | intracellular | 1.14.16.1 | TRIADDRAFT_32954 | -

Genes: TRIADDRAFT_35383, TRIADDRAFT_51058, TRIADDRAFT_63196, TRIADDRAFT_32954

Subsystem: Phenylalanine, tyrosine and tryptophan biosynthesis